Organism: Acer truncatum
Source: MapMan bin assignment (PLAZA 5.0)

Genes assigned to this bin (1):
- Atru.chr3.306

MapMan bin: Cell cycle organisation > DNA replication > elongation > DNA polymerase alpha complex > catalytic component POLA1
Identifier: 13.2.3.1.1
Parent bin: Cell cycle organisation > DNA replication > elongation > DNA polymerase alpha complex
